Mycolic acid biosynthesis in Raineyella antarctica

Class: Lipid metabolism. Proteins placed by automatic annotation (unreviewed entries).

Member: enoyl-[acyl-carrier-protein] reductase (NADH) (EC 1.3.1.9). Genes: GA0111570_10810 (A0A1G6H9K8)
  a 2,3-saturated acyl-[ACP] + NAD(+) = a (2E)-enoyl-[ACP] + NADH + H(+) [RHEA:10240]
